One subsystem of EMBL GEMs Halomonas lutea DSM 23508, a genome-scale metabolic model of Halomonas lutea DSM 23508: 13 reactions and 20 genes.
The model file names no subsystems; reactions are grouped by the subsystem or pathway that their identifiers have in BiGG, VMH, KEGG or MetaCyc, so a group may be only a fragment of its pathway.

1. Oxoglutarate dehydrogenase (dihydrolipoamide S-succinyltransferase), EC 2.3.1.61
   Coenzyme A + S Succinyldihydrolipoamide -> Succinyl-CoA + Dihydrolipoamide  (cytosol)
   Genes: WP_019016797.1

2. Succinyl-CoA synthetase (ADP-forming), EC 6.2.1.5
   ATP + Coenzyme A + Succinate <-> ADP + Phosphate + Succinyl-CoA  (cytosol)
   Genes: WP_019016794.1 and WP_019016795.1

3. Fumarase, EC 4.2.1.2
   Fumarate + H2O <-> L-Malate  (cytosol)
   Genes: WP_019017639.1 or WP_019018323.1

4. Malate dehydrogenase, EC 1.1.1.37
   L-Malate + Nicotinamide adenine dinucleotide <-> H+ + Nicotinamide adenine dinucleotide - reduced + Oxaloacetate  (cytosol)
   Genes: WP_019017532.1 or WP_019019414.1

5. Citrate synthase, EC 2.3.3.3
   Acetyl-CoA + H2O + Oxaloacetate -> Citrate + Coenzyme A + H+  (cytosol)
   Genes: WP_019016803.1

6. Aconitase, EC 4.2.1.3
   Citrate <-> Isocitrate  (cytosol)
   Genes: WP_019019584.1 or WP_026300429.1

7. Aconitase (half-reaction B, Isocitrate hydro-lyase), EC 4.2.1.3
   Cis-Aconitate + H2O <-> Isocitrate  (cytosol)
   Genes: WP_019019046.1 or WP_019019584.1 or WP_026300429.1

8. Isocitrate dehydrogenase (NADP), EC 1.1.1.42
   Isocitrate + Nicotinamide adenine dinucleotide phosphate <-> 2-Oxoglutarate + CO2 + Nicotinamide adenine dinucleotide phosphate - reduced  (cytosol)
   Genes: WP_019019862.1

9. 2-Oxogluterate dehydrogenase, EC 2.3.1.61
   2-Oxoglutarate + Coenzyme A + Nicotinamide adenine dinucleotide -> CO2 + Nicotinamide adenine dinucleotide - reduced + Succinyl-CoA  (cytosol)
   Genes: WP_019016796.1 and WP_019016797.1 and WP_026300245.1

10. Aconitase (half-reaction A, Citrate hydro-lyase), EC 4.2.1.3
   Citrate <-> Cis-Aconitate + H2O  (cytosol)
   Genes: WP_019019046.1 or WP_019019584.1 or WP_026300429.1

11. Malate dehydrogenase (ubiquinone 8 as acceptor)
   L-Malate + Ubiquinone-8 -> Oxaloacetate + Ubiquinol-8  (cytosol)
   Genes: WP_019019990.1 or WP_026300291.1

12. Malate dehydrogenase (menaquinone 8 as acceptor)
   L-Malate + Menaquinone 8 -> Menaquinol 8 + Oxaloacetate  (cytosol)
   Genes: WP_019019990.1

13. Succinate dehydrogenase, EC 1.3.5.1
   Flavin adenine dinucleotide reduced + Fumarate -> Flavin adenine dinucleotide oxidized + Succinate  (cytosol)
   Genes: WP_019016799.1 and WP_019016800.1 and WP_019016801.1 and WP_019016802.1

Genes: WP_019019584.1, WP_026300429.1, WP_019019046.1, WP_019016797.1, WP_019016796.1, WP_026300245.1, WP_019016803.1, WP_019017639.1, WP_019018323.1, WP_019019862.1, WP_019017532.1, WP_019019414.1, WP_019019990.1, WP_026300291.1, WP_019016799.1, WP_019016800.1, WP_019016801.1, WP_019016802.1, WP_019016794.1, WP_019016795.1

Subsystem: Citric Acid Cycle